Organism: Capsicum annuum
Source: MapMan bin assignment (PLAZA 5.0)

Genes assigned to this bin (1):
- CAN.G311.9

MapMan bin: RNA processing > RNA surveillance > non-canonical RNA decapping and decay > exoribonuclease (RAT1/XRN2)
Identifier: 16.4.3.2
Parent bin: RNA processing > RNA surveillance > non-canonical RNA decapping and decay
